Pathway: Pyrimidine metabolism - Candidatus Kinetoplastidibacterium crithidiae TCC036E
KEGG pathway kct00240
Organism: Candidatus Kinetoplastidibacterium crithidiae TCC036E (Prokaryotes > Bacteria > Betaproteobacteria > Kinetoplastidibacterium)
Derived from the reference map by orthology, which does not show that the pathway is active here.
Class: Metabolism > Nucleotide metabolism

Pyrimidine deoxyribonucleotide biosynthesis, UDP => dTTP (module M00938, complete in this genome)
1) UDP => dUDP. dUDP + Thioredoxin disulfide + H2O <=> Thioredoxin + UDP (R02018, EC 1.17.4.1). Catalysed by ribonucleoside-diphosphate reductase alpha chain: CDEE_0045; ribonucleoside-diphosphate reductase beta chain: CDEE_0046.
2) dUDP <=> dUTP. ATP + dUDP <=> ADP + dUTP (R02331, EC 2.7.4.6). Catalysed by nucleoside-diphosphate kinase: CDEE_0672.
3) dUTP => dUMP. dUTP + H2O <=> dUMP + Diphosphate (R02100, EC 3.6.1.23). Catalysed by dUTP diphosphatase: CDEE_0473.
4) dUMP => dTMP. dUMP + 5,10-Methylenetetrahydrofolate <=> Dihydrofolate + dTMP (R02101, EC 2.1.1.45). Catalysed by thymidylate synthase: CDEE_0316.
5) dTMP => dTDP. ATP + dTMP <=> ADP + dTDP (R02094, EC 2.7.4.9). Catalysed by dTMP kinase: CDEE_0602.
6) dTDP <=> dTTP. ATP + dTDP <=> ADP + dTTP (R02093, EC 2.7.4.6). Catalysed by nucleoside-diphosphate kinase: CDEE_0672.

Pyrimidine ribonucleotide biosynthesis, UMP => UDP/UTP,CDP/CTP (module M00052, complete in this genome)
1) UMP <=> UDP. ATP + UMP <=> ADP + UDP (R00158, EC 2.7.4.22). Catalysed by uridylate kinase: CDEE_0581.
2) UDP <=> UTP. ATP + UDP <=> ADP + UTP (R00156, EC 2.7.4.6). Catalysed by nucleoside-diphosphate kinase: CDEE_0672.
3) UTP => CTP. ATP + UTP + Ammonia <=> ADP + Orthophosphate + CTP (R00571, EC 6.3.4.2). Catalysed by CTP synthase: CDEE_0734. Alternatively: ATP + UTP + L-Glutamine + H2O <=> ADP + Orthophosphate + CTP + L-Glutamate (R00573, EC 6.3.4.2). Catalysed by CTP synthase: CDEE_0734.
4) CTP <=> CDP. ATP + CDP <=> ADP + CTP (R00570, EC 2.7.4.6). Catalysed by nucleoside-diphosphate kinase: CDEE_0672.

Deoxyribonucleotide biosynthesis, ADP/GDP/CDP/UDP => dATP/dGTP/dCTP/dUTP (module M00053, complete in this genome)
1) ADP => dADP. dADP + Thioredoxin disulfide + H2O <=> Thioredoxin + ADP (R02017, EC 1.17.4.1). Catalysed by ribonucleoside-diphosphate reductase alpha chain: CDEE_0045; ribonucleoside-diphosphate reductase beta chain: CDEE_0046.
2) dADP => dATP. ATP + dADP <=> ADP + dATP (R01137, EC 2.7.4.6). Catalysed by nucleoside-diphosphate kinase: CDEE_0672.
3) New starting compound: GDP => dGDP. dGDP + Thioredoxin disulfide + H2O <=> GDP + Thioredoxin (R02019, EC 1.17.4.1). Catalysed by ribonucleoside-diphosphate reductase alpha chain: CDEE_0045; ribonucleoside-diphosphate reductase beta chain: CDEE_0046.
4) dGDP => dGTP. ATP + dGDP <=> ADP + dGTP (R01857, EC 2.7.4.6). Catalysed by nucleoside-diphosphate kinase: CDEE_0672.
5) New starting compound: CDP => dCDP. dCDP + Thioredoxin disulfide + H2O <=> Thioredoxin + CDP (R02024, EC 1.17.4.1). Catalysed by ribonucleoside-diphosphate reductase alpha chain: CDEE_0045; ribonucleoside-diphosphate reductase beta chain: CDEE_0046.
6) dCDP <=> dCTP. ATP + dCDP <=> ADP + dCTP (R02326, EC 2.7.4.6). Catalysed by nucleoside-diphosphate kinase: CDEE_0672.
7) New starting compound: UDP => dUDP. Reaction R02018 (CDEE_0045, CDEE_0046), as in step 1 of module M00938.
8) dUDP <=> dUTP. Reaction R02331 (CDEE_0672), as in step 2 of module M00938.

De novo pyrimidine biosynthesis, glutamine (+ PRPP) => UMP (module M00051, partly present)
1) L-Glutamine => Carbamoyl phosphate. 2 ATP + L-Glutamine + HCO3- + H2O <=> 2 ADP + Orthophosphate + L-Glutamate + Carbamoyl phosphate (R00575, EC 6.3.5.5). Catalysed by carbamoyl-phosphate synthase large subunit: CDEE_0370; carbamoyl-phosphate synthase small subunit: CDEE_0369.
2) Carbamoyl phosphate => N-Carbamoyl-L-aspartate. Carbamoyl phosphate + L-Aspartate <=> Orthophosphate + N-Carbamoyl-L-aspartate (R01397, EC 2.1.3.2). Catalysed by aspartate carbamoyltransferase catalytic subunit: CDEE_0445.
3) N-Carbamoyl-L-aspartate <=> (S)-Dihydroorotate. (S)-Dihydroorotate + H2O <=> N-Carbamoyl-L-aspartate (R01993, EC 3.5.2.3). Catalysed by dihydroorotase: CDEE_0902.
4) (S)-Dihydroorotate <=> Orotate. (S)-Dihydroorotate + Quinone <=> Orotate + Hydroquinone (R01868, EC 1.3.5.2). Catalysed by dihydroorotate dehydrogenase: CDEE_0843.
5) Orotate + 5-Phospho-alpha-D-ribose 1-diphosphate <=> Orotidine 5'-phosphate. Orotidine 5'-phosphate + Diphosphate <=> Orotate + 5-Phospho-alpha-D-ribose 1-diphosphate (R01870, EC 2.4.2.10). Catalysed by orotate phosphoribosyltransferase: CDEE_0112.
6) Orotidine 5'-phosphate => UMP. Orotidine 5'-phosphate <=> UMP + CO2 (R00965, EC 4.1.1.23). Catalysed by orotidine-5'-phosphate decarboxylase: CDEE_0527.

Further reactions
* UMP => Uridine. UMP + H2O <=> Uridine + Orthophosphate (R00963, EC 3.1.3.5). Catalysed by 5'/3'-nucleotidase: CDEE_0514.
* dUMP => dUDP. ATP + dUMP <=> ADP + dUDP (R02098, EC 2.7.4.9). Catalysed by dTMP kinase: CDEE_0602.
* dUMP => Deoxyuridine. dUMP + H2O <=> Deoxyuridine + Orthophosphate (R02102, EC 3.1.3.5). Catalysed by 5'/3'-nucleotidase: CDEE_0514.
* dTMP => Thymidine. dTMP + H2O <=> Thymidine + Orthophosphate (R01569, EC 3.1.3.5). Catalysed by 5'/3'-nucleotidase: CDEE_0514.
* CMP => Cytidine. CMP + H2O <=> Cytidine + Orthophosphate (R00511, EC 3.1.3.5). Catalysed by 5'/3'-nucleotidase: CDEE_0514.
* CMP <=> CDP. ATP + CMP <=> ADP + CDP (R00512, EC 2.7.4.25). Catalysed by CMP/dCMP kinase: CDEE_0711.
* dCMP => Deoxycytidine. dCMP + H2O <=> Deoxycytidine + Orthophosphate (R01664, EC 3.1.3.5). Catalysed by 5'/3'-nucleotidase: CDEE_0514.
* dCMP <=> dCDP. ATP + dCMP <=> ADP + dCDP (R01665, EC 2.7.4.25). Catalysed by CMP/dCMP kinase: CDEE_0711.
* 2'-Deoxy-5-hydroxymethylcytidine-5'-diphosphate => 2'-Deoxy-5-hydroxymethylcytidine-5'-triphosphate. 2'-Deoxy-5-hydroxymethylcytidine-5'-diphosphate + ATP <=> 2'-Deoxy-5-hydroxymethylcytidine-5'-triphosphate + ADP (R00139, EC 2.7.4.6). Catalysed by nucleoside-diphosphate kinase: CDEE_0672.
* dCTP => dUTP. dCTP + H2O <=> dUTP + Ammonia (R02325, EC 3.5.4.13). Catalysed by dCTP deaminase: CDEE_0313.
* 3'-UMP => Uridine. 3'-UMP + H2O <=> Uridine + Orthophosphate (R01877, EC 3.1.3.6). Catalysed by 5'/3'-nucleotidase: CDEE_0514.
* 3'-CMP => Cytidine. 3'-CMP + H2O <=> Cytidine + Orthophosphate (R02370, EC 3.1.3.6). Catalysed by 5'/3'-nucleotidase: CDEE_0514.

Modules complete in this genome
* Pyrimidine ribonucleotide biosynthesis, UMP => UDP/UTP,CDP/CTP (M00052)
* Deoxyribonucleotide biosynthesis, ADP/GDP/CDP/UDP => dATP/dGTP/dCTP/dUTP (M00053)
* Pyrimidine deoxyribonucleotide biosynthesis, UDP => dTTP (M00938)
